L-threonine biosynthesis in Mucilaginibacter terrigena

Class: Amino-acid biosynthesis. Proteins placed by automatic annotation (unreviewed entries).

Sub-pathway: L-threonine from L-aspartate
Step 1 of 5: aspartate kinase (EC 2.7.2.4). Genes: EWM62_05045 (A0A4Q5LPG3), EWM62_01765 (A0A4Q5LRK8)
  L-aspartate + ATP = 4-phospho-L-aspartate + ADP [RHEA:23776]
Step 1 of 5: aspartate kinase (EC 2.7.2.4); homoserine dehydrogenase (EC 1.1.1.3). Genes: thrA (EWM62_12960, A0A4Q5LIU4)
  L-aspartate + ATP = 4-phospho-L-aspartate + ADP [RHEA:23776]
  L-homoserine + NAD(+) = L-aspartate 4-semialdehyde + NADH + H(+) [RHEA:15757]
  L-homoserine + NADP(+) = L-aspartate 4-semialdehyde + NADPH + H(+) [RHEA:15761]
Step 2 of 5: aspartate-semialdehyde dehydrogenase (EC 1.2.1.11). Genes: asd (EWM62_08085, A0A4Q5LLI0)
  L-aspartate 4-semialdehyde + phosphate + NADP(+) = 4-phospho-L-aspartate + NADPH + H(+) [RHEA:24284]
Step 3 of 5: homoserine dehydrogenase (EC 1.1.1.3). Genes: EWM62_02555 (A0A4Q5LS74)
  L-homoserine + NADP(+) = L-aspartate 4-semialdehyde + NADPH + H(+) [RHEA:15761]
Step 4 of 5: homoserine kinase (EC 2.7.1.39). Genes: thrB (EWM62_12955, A0A4Q5LKS2)
  L-homoserine + ATP = O-phospho-L-homoserine + ADP + H(+) [RHEA:13985]
Step 5 of 5: threonine synthase (EC 4.2.3.1). Genes: EWM62_12950 (A0A4Q5LIK9), EWM62_13515 (A0A4Q5LJ78)
  O-phospho-L-homoserine + H2O = L-threonine + phosphate [RHEA:10840]
